Pathway: Selenocompound metabolism - Borreliella garinii CIP 103362
KEGG pathway bgc00450
Organism: Borreliella garinii CIP 103362 (Prokaryotes > Bacteria > Spirochaetota > Borreliella)
Derived from the reference map by orthology, which does not show that the pathway is active here.
Class: Metabolism > Metabolism of other amino acids

Reactions:
L-Selenocysteine => L-Alanine + Hydrogen selenide. L-Selenocysteine + Reduced acceptor <=> Hydrogen selenide + L-Alanine + Acceptor (R03599, EC 4.4.1.16). Catalysed by cysteine desulfurase / selenocysteine lyase: BLA33_03865.
L-Selenomethionine => Selenomethionyl-tRNA(Met). ATP + L-Selenomethionine + tRNA(Met) <=> AMP + Diphosphate + Selenomethionyl-tRNA(Met) (R04773, EC 6.1.1.10). Catalysed by methionyl-tRNA synthetase: BLA33_01330.
Selenite => Hydrogen selenide. Hydrogen selenide + 3 NADP+ + 3 H2O <=> Selenite + 3 NADPH + 5 H+ (R03596, EC 1.8.1.9). Catalysed by thioredoxin reductase (NADPH): BLA33_01695.
Methylselenic acid => Methaneselenol. 2 NADPH + 2 H+ + Methylselenic acid <=> 2 NADP+ + 2 H2O + Methaneselenol (R09372, EC 1.8.1.9). Catalysed by thioredoxin reductase (NADPH): BLA33_01695.
